MapMan bin: RNA biosynthesis > RNA polymerase II-dependent transcription > RNA polymerase-II phosphorylation/dephosphorylation > CTDK-I protein kinase complex > catalytic component CDKC-1/CTK1
Species: Lotus japonicus
Database: MapMan bin assignment (MapMan store resource 543)
Identifier: 15.3.2.1.1
Parent bin: RNA biosynthesis > RNA polymerase II-dependent transcription > RNA polymerase-II phosphorylation/dephosphorylation > CTDK-I protein kinase complex

Genes assigned to this bin (2):
- lotjagi6g1v0188800
- lotjagi1g1v0054500
